RNA polymerase - Pleurocapsa sp. PCC 7327
KEGG pathway plp03020
Organism: Pleurocapsa sp. PCC 7327 (Prokaryotes > Bacteria > Cyanobacteriota > Pleurocapsa)
Derived from the reference map by orthology, which does not show that the pathway is active here.
Class: Genetic Information Processing > Transcription

Genes:
* Ple7327_4005: DNA-directed RNA polymerase, beta subunit [K03043; EC 2.7.7.6]
* Ple7327_0773: DNA-directed RNA polymerase, gamma subunit [K03046; EC 2.7.7.6]
* Ple7327_4006: DNA-directed RNA polymerase, beta'''' subunit [K03046; EC 2.7.7.6]
* Ple7327_3502: DNA-directed RNA polymerase, alpha subunit [K03040; EC 2.7.7.6]
* Ple7327_2507: DNA-directed RNA polymerase, subunit K/omega [K03060; EC 2.7.7.6]
